Phenylacetate degradation in Roseobacter cerasinus

Class: Aromatic compound metabolism. Proteins placed by automatic annotation (unreviewed entries).

Member: phenylacetate--CoA ligase (EC 6.2.1.30). Genes: paaF_1 (So717_24590, A0A640VWU3), paaF_2 (So717_38590, A0A640W0W0)
  2-phenylacetate + ATP + CoA = phenylacetyl-CoA + AMP + diphosphate [RHEA:20956]
